XMP biosynthesis via de novo pathway in Lawsonia intracellularis PHE/MN1-00

Class: Purine metabolism. Proteins placed by automatic annotation (unreviewed entries).

Sub-pathway: XMP from IMP
Step 1 of 1: IMP dehydrogenase (EC 1.1.1.205). Genes: guaB (LI0591, Q1MQT2)
  IMP + NAD(+) + H2O = XMP + NADH + H(+) [RHEA:11708]
